Nitrate reduction (assimilation) in Shewanella canadensis

Class: Nitrogen metabolism. Proteins placed by automatic annotation (unreviewed entries).

Member: nitrite reductase (cytochrome; ammonia-forming) (EC 1.7.2.2). Genes: nrfA (EKG38_02650, A0A3S0LQB4)
  6 Fe(III)-[cytochrome c] + NH4(+) + 2 H2O = 6 Fe(II)-[cytochrome c] + nitrite + 8 H(+) [RHEA:13089]
Other members. Genes: EKG38_06855 (A0A431WVQ9)
